L-asparagine biosynthesis in Butyrivibrio proteoclasticus B316

Class: Amino-acid biosynthesis. Proteins placed by automatic annotation (unreviewed entries).

Sub-pathway: L-asparagine from L-aspartate (ammonia route)
Step 1 of 1: aspartate--ammonia ligase (EC 6.3.1.1). Genes: asnA (bpr_I2160, E0RWY5)
  L-aspartate + NH4(+) + ATP = L-asparagine + AMP + diphosphate + H(+) [RHEA:11372]
